Organism: Aegilops tauschii
Source: MapMan bin assignment (PLAZA 5.0)

Genes assigned to this bin (2):
- AET4Gv20502300
- AET2Gv21232800

MapMan bin: Phytohormone action > ethylene > biosynthesis > regulatory substrate adaptor of CUL3-BTB E3 ubiquitin ligase (ETO)
Identifier: 11.5.1.3
Parent bin: Phytohormone action > ethylene > biosynthesis
